UDP-alpha-D-glucuronate biosynthesis in Cryobacterium zongtaii

Class: Nucleotide-sugar biosynthesis. Proteins placed by automatic annotation (unreviewed entries).

Sub-pathway: UDP-alpha-D-glucuronate from UDP-alpha-D-glucose
Step 1 of 1: UDP-glucose 6-dehydrogenase (EC 1.1.1.22). Genes: C3B61_19280 (A0A2S3Z6T2)
  UDP-alpha-D-glucose + 2 NAD(+) + H2O = UDP-alpha-D-glucuronate + 2 NADH + 3 H(+) [RHEA:23596]
